Lipoic acid metabolism - Geobacillus lituanicus
KEGG pathway gli00785
Organism: Geobacillus lituanicus (Prokaryotes > Bacteria > Bacilli > Geobacillus)
Genes are placed on KEGG's reference pathway by orthology. The organism may not use every step.
Class: Metabolism > Metabolism of cofactors and vitamins

Pyruvate oxidation, pyruvate => acetyl-CoA (module M00307, complete in this genome)
Step 1: Pyruvate + Thiamin diphosphate => 2-(alpha-Hydroxyethyl)thiamine diphosphate. Pyruvate + Thiamin diphosphate <=> 2-(alpha-Hydroxyethyl)thiamine diphosphate + CO2 (R00014, EC 1.2.4.1). Catalysed by pyruvate dehydrogenase E1 component subunit alpha: GLN3_15635, GLN3_08775; pyruvate dehydrogenase E1 component subunit beta: GLN3_15640, GLN3_08770.
Step 2: 2-(alpha-Hydroxyethyl)thiamine diphosphate + Enzyme N6-(lipoyl)lysine <=> [Dihydrolipoyllysine-residue acetyltransferase] S-acetyldihydrolipoyllysine + Thiamin diphosphate (R03270, EC 1.2.4.1). Catalysed by pyruvate dehydrogenase E1 component subunit alpha: GLN3_15635, GLN3_08775; pyruvate dehydrogenase E1 component subunit beta: GLN3_15640, GLN3_08770.
Step 3: [Dihydrolipoyllysine-residue acetyltransferase] S-acetyldihydrolipoyllysine => Acetyl-CoA + Enzyme N6-(dihydrolipoyl)lysine. Acetyl-CoA + Enzyme N6-(dihydrolipoyl)lysine <=> CoA + [Dihydrolipoyllysine-residue acetyltransferase] S-acetyldihydrolipoyllysine (R02569, EC 2.3.1.12). Catalysed by pyruvate dehydrogenase E2 component (dihydrolipoyllysine-residue acetyltransferase): GLN3_08780, GLN3_15645.
Alternative to steps 1-3: Pyruvate => Acetyl-CoA. Pyruvate + CoA + NAD+ <=> Acetyl-CoA + CO2 + NADH + H+ (R00209, EC 1.2.1.104). Catalysed by pyruvate dehydrogenase E1 component subunit alpha: GLN3_15635, GLN3_08775; pyruvate dehydrogenase E1 component subunit beta: GLN3_15640, GLN3_08770; dihydrolipoyl dehydrogenase: GLN3_04805, GLN3_15650; pyruvate dehydrogenase E2 component (dihydrolipoyllysine-residue acetyltransferase): GLN3_08780, GLN3_15645.
Step 4: Enzyme N6-(dihydrolipoyl)lysine <=> Enzyme N6-(lipoyl)lysine. Enzyme N6-(dihydrolipoyl)lysine + NAD+ <=> Enzyme N6-(lipoyl)lysine + NADH + H+ (R07618, EC 1.8.1.4). Catalysed by dihydrolipoyl dehydrogenase: GLN3_04805, GLN3_15650.

Glycine cleavage system (module M00621, complete in this genome)
Step 1: Glycine + Lipoylprotein <=> [Protein]-S8-aminomethyldihydrolipoyllysine + CO2 (R03425, EC 1.4.4.2). Catalysed by glycine cleavage system P protein (glycine dehydrogenase) subunit 1: GLN3_05035; glycine cleavage system P protein (glycine dehydrogenase) subunit 2: GLN3_05030.
Step 2: [Protein]-S8-aminomethyldihydrolipoyllysine + Tetrahydrofolate <=> Dihydrolipoylprotein + 5,10-Methylenetetrahydrofolate + Ammonia (R04125, EC 2.1.2.10). Catalysed by glycine cleavage system T protein (aminomethyltransferase): GLN3_05040.
Step 3: Dihydrolipoylprotein <=> Lipoylprotein. Dihydrolipoylprotein + NAD+ <=> Lipoylprotein + NADH + H+ (R03815, EC 1.8.1.4). Catalysed by dihydrolipoyl dehydrogenase: GLN3_04805, GLN3_15650.
Step 4: From the substrate of step 2: Glycine + Tetrahydrofolate => Ammonia + 5,10-Methylenetetrahydrofolate. Glycine + Tetrahydrofolate + NAD+ <=> 5,10-Methylenetetrahydrofolate + Ammonia + CO2 + NADH + H+ (R01221, EC 1.4.1.27). Catalysed by glycine cleavage system P protein (glycine dehydrogenase) subunit 1: GLN3_05035; glycine cleavage system P protein (glycine dehydrogenase) subunit 2: GLN3_05030; dihydrolipoyl dehydrogenase: GLN3_04805, GLN3_15650; glycine cleavage system T protein (aminomethyltransferase): GLN3_05040; glycine cleavage system H protein: GLN3_07785.

Lipoic acid biosynthesis, animals and bacteria, octanoyl-ACP => dihydrolipoyl-H => dihydrolipoyl-E2 (module M00883, complete in this genome)
Step 1: Octanoyl-[acp] => [Glycine cleavage system H]-N6-octanoyl-L-lysine. Octanoyl-[acp] + Glycine cleavage system H <=> [Glycine cleavage system H]-N6-octanoyl-L-lysine + Acyl-carrier protein (R12428, EC 2.3.1.181). Catalysed by lipoyl(octanoyl) transferase: GLN3_05015.
Step 2: [Glycine cleavage system H]-N6-octanoyl-L-lysine => Dihydrolipoylprotein. [Glycine cleavage system H]-N6-octanoyl-L-lysine + [Fe-S] cluster scaffold protein carrying a [4Fe-4S]2+ cluster + 2 S-Adenosyl-L-methionine + 2 Reduced [2Fe-2S] ferredoxin + 8 H+ <=> Dihydrolipoylprotein + [Fe-S] cluster scaffold protein + 2 Hydrogen sulfide + 4 Fe2+ + 2 L-Methionine + 2 5'-Deoxyadenosine + 2 Oxidized [2Fe-2S] ferredoxin (R12424, EC 2.8.1.8). Catalysed by lipoyl synthase: GLN3_07635.
Step 3: Dihydrolipoylprotein => Enzyme N6-(dihydrolipoyl)lysine. Dihydrolipoylprotein + Lipoyl-carrier protein E2 <=> Glycine cleavage system H + Enzyme N6-(dihydrolipoyl)lysine (R12432, EC 2.3.1.204). Catalysed by lipoyl-[GcvH]:protein N-lipoyltransferase: GLN3_09795.

Further reactions
[Lipoyl-carrier protein E2]-N6-octanoyl-L-lysine => Enzyme N6-(dihydrolipoyl)lysine. [Lipoyl-carrier protein E2]-N6-octanoyl-L-lysine + [Fe-S] cluster scaffold protein carrying a [4Fe-4S]2+ cluster + 2 S-Adenosyl-L-methionine + 2 Reduced [2Fe-2S] ferredoxin + 8 H+ <=> Enzyme N6-(dihydrolipoyl)lysine + [Fe-S] cluster scaffold protein + 2 Hydrogen sulfide + 4 Fe2+ + 2 L-Methionine + 2 5'-Deoxyadenosine + 2 Oxidized [2Fe-2S] ferredoxin (R12423, EC 2.8.1.8). Catalysed by lipoyl synthase: GLN3_07635.
Links Enzyme N6-(dihydrolipoyl)lysine + 2-Methylpropanoyl-CoA and [Dihydrolipoyllysine-residue (2-methylpropanoyl)transferase] S-(2-methylpropanoyl)dihydrolipoyllysine. 2-Methylpropanoyl-CoA + Enzyme N6-(dihydrolipoyl)lysine <=> CoA + [Dihydrolipoyllysine-residue (2-methylpropanoyl)transferase] S-(2-methylpropanoyl)dihydrolipoyllysine (R02662, EC 2.3.1.168). Catalysed by 2-oxoisovalerate dehydrogenase E2 component (dihydrolipoyl transacylase): GLN3_04790.
Links Enzyme N6-(dihydrolipoyl)lysine + (S)-2-Methylbutanoyl-CoA and [Dihydrolipoyllysine-residue (2-methylpropanoyl)transferase] S-(2-methylbutanoyl)dihydrolipoyllysine. (S)-2-Methylbutanoyl-CoA + Enzyme N6-(dihydrolipoyl)lysine <=> CoA + [Dihydrolipoyllysine-residue (2-methylpropanoyl)transferase] S-(2-methylbutanoyl)dihydrolipoyllysine (R03174, EC 2.3.1.168). Catalysed by 2-oxoisovalerate dehydrogenase E2 component (dihydrolipoyl transacylase): GLN3_04790.
Links Enzyme N6-(dihydrolipoyl)lysine + 3-Methylbutanoyl-CoA and [Dihydrolipoyllysine-residue (2-methylpropanoyl)transferase] S-(3-methylbutanoyl)dihydrolipoyllysine. 3-Methylbutanoyl-CoA + Enzyme N6-(dihydrolipoyl)lysine <=> CoA + [Dihydrolipoyllysine-residue (2-methylpropanoyl)transferase] S-(3-methylbutanoyl)dihydrolipoyllysine (R04097, EC 2.3.1.168). Catalysed by 2-oxoisovalerate dehydrogenase E2 component (dihydrolipoyl transacylase): GLN3_04790.
2-Oxoglutarate + Thiamin diphosphate => 3-Carboxy-1-hydroxypropyl-ThPP. 2-Oxoglutarate + Thiamin diphosphate <=> 3-Carboxy-1-hydroxypropyl-ThPP + CO2 (R00621, EC 1.2.4.2). Catalysed by 2-oxoglutarate dehydrogenase E1 component: GLN3_15455.
3-Carboxy-1-hydroxypropyl-ThPP + Enzyme N6-(lipoyl)lysine <=> [Dihydrolipoyllysine-residue succinyltransferase] S-succinyldihydrolipoyllysine + Thiamin diphosphate (R03316, EC 1.2.4.2). Catalysed by 2-oxoglutarate dehydrogenase E1 component: GLN3_15455.
Links Thiamin diphosphate + 3-Methyl-2-oxobutanoic acid and 2-Methyl-1-hydroxypropyl-ThPP. 3-Methyl-2-oxobutanoic acid + Thiamin diphosphate <=> 2-Methyl-1-hydroxypropyl-ThPP + CO2 (R07599, EC 1.2.4.4). Catalysed by 2-oxoisovalerate dehydrogenase E1 component subunit alpha: GLN3_04800, GLN3_03070; 2-oxoisovalerate dehydrogenase E1 component subunit beta: GLN3_04795, GLN3_03065.
Links 2-Methyl-1-hydroxypropyl-ThPP + Enzyme N6-(lipoyl)lysine and Thiamin diphosphate + [Dihydrolipoyllysine-residue (2-methylpropanoyl)transferase] S-(2-methylpropanoyl)dihydrolipoyllysine. 2-Methyl-1-hydroxypropyl-ThPP + Enzyme N6-(lipoyl)lysine <=> [Dihydrolipoyllysine-residue (2-methylpropanoyl)transferase] S-(2-methylpropanoyl)dihydrolipoyllysine + Thiamin diphosphate (R07600, EC 1.2.4.4). Catalysed by 2-oxoisovalerate dehydrogenase E1 component subunit alpha: GLN3_04800, GLN3_03070; 2-oxoisovalerate dehydrogenase E1 component subunit beta: GLN3_04795, GLN3_03065.
Links Thiamin diphosphate + 4-Methyl-2-oxopentanoate and 3-Methyl-1-hydroxybutyl-ThPP. 4-Methyl-2-oxopentanoate + Thiamin diphosphate <=> 3-Methyl-1-hydroxybutyl-ThPP + CO2 (R07601, EC 1.2.4.4). Catalysed by 2-oxoisovalerate dehydrogenase E1 component subunit alpha: GLN3_04800, GLN3_03070; 2-oxoisovalerate dehydrogenase E1 component subunit beta: GLN3_04795, GLN3_03065.
Links 3-Methyl-1-hydroxybutyl-ThPP + Enzyme N6-(lipoyl)lysine and Thiamin diphosphate + [Dihydrolipoyllysine-residue (2-methylpropanoyl)transferase] S-(3-methylbutanoyl)dihydrolipoyllysine. 3-Methyl-1-hydroxybutyl-ThPP + Enzyme N6-(lipoyl)lysine <=> [Dihydrolipoyllysine-residue (2-methylpropanoyl)transferase] S-(3-methylbutanoyl)dihydrolipoyllysine + Thiamin diphosphate (R07602, EC 1.2.4.4). Catalysed by 2-oxoisovalerate dehydrogenase E1 component subunit alpha: GLN3_04800, GLN3_03070; 2-oxoisovalerate dehydrogenase E1 component subunit beta: GLN3_04795, GLN3_03065.
Links Thiamin diphosphate + (S)-3-Methyl-2-oxopentanoic acid and 2-Methyl-1-hydroxybutyl-ThPP. (S)-3-Methyl-2-oxopentanoic acid + Thiamin diphosphate <=> 2-Methyl-1-hydroxybutyl-ThPP + CO2 (R07603, EC 1.2.4.4). Catalysed by 2-oxoisovalerate dehydrogenase E1 component subunit alpha: GLN3_04800, GLN3_03070; 2-oxoisovalerate dehydrogenase E1 component subunit beta: GLN3_04795, GLN3_03065.
Links 2-Methyl-1-hydroxybutyl-ThPP + Enzyme N6-(lipoyl)lysine and Thiamin diphosphate + [Dihydrolipoyllysine-residue (2-methylpropanoyl)transferase] S-(2-methylbutanoyl)dihydrolipoyllysine. 2-Methyl-1-hydroxybutyl-ThPP + Enzyme N6-(lipoyl)lysine <=> [Dihydrolipoyllysine-residue (2-methylpropanoyl)transferase] S-(2-methylbutanoyl)dihydrolipoyllysine + Thiamin diphosphate (R07604, EC 1.2.4.4). Catalysed by 2-oxoisovalerate dehydrogenase E1 component subunit alpha: GLN3_04800, GLN3_03070; 2-oxoisovalerate dehydrogenase E1 component subunit beta: GLN3_04795, GLN3_03065.
[Dihydrolipoyllysine-residue succinyltransferase] S-glutaryldihydrolipoyllysine => Enzyme N6-(dihydrolipoyl)lysine + Glutaryl-CoA. Glutaryl-CoA + Enzyme N6-(dihydrolipoyl)lysine <=> CoA + [Dihydrolipoyllysine-residue succinyltransferase] S-glutaryldihydrolipoyllysine (R02571, EC 2.3.1.61). Catalysed by 2-oxoglutarate dehydrogenase E2 component (dihydrolipoamide succinyltransferase): GLN3_15460.
[Dihydrolipoyllysine-residue succinyltransferase] S-succinyldihydrolipoyllysine => Succinyl-CoA + Enzyme N6-(dihydrolipoyl)lysine. Succinyl-CoA + Enzyme N6-(dihydrolipoyl)lysine <=> CoA + [Dihydrolipoyllysine-residue succinyltransferase] S-succinyldihydrolipoyllysine (R02570, EC 2.3.1.61). Catalysed by 2-oxoglutarate dehydrogenase E2 component (dihydrolipoamide succinyltransferase): GLN3_15460.

Modules complete in this genome
Glycine cleavage system (M00621)
Pyruvate oxidation, pyruvate => acetyl-CoA (M00307)
Lipoic acid biosynthesis, animals and bacteria, octanoyl-ACP => dihydrolipoyl-H => dihydrolipoyl-E2 (M00883)
